Organism: Oryza sativa Japonica Group
Source: MapMan bin assignment (MapMan store resource 541)

Genes assigned to this bin (2):
- LOC4328992 (D-amino-acid transaminase, chloroplastic)
- LOC4338203 (D-amino-acid transaminase, chloroplastic)

MapMan bin: Coenzyme metabolism > tetrahydrofolate metabolism > p-aminobenzoate biosynthesis > aminodeoxychorismate lyase
Identifier: 7.5.1.2
Parent bin: Coenzyme metabolism > tetrahydrofolate metabolism > p-aminobenzoate biosynthesis
